# Glyoxylate and dicarboxylate metabolism - Enterococcus mundtii
KEGG pathway emu00630
Organism: Enterococcus mundtii (Prokaryotes > Bacteria > Bacilli > Enterococcus)
The steps and any description are KEGG's general ones. This genome's genes are matched to them by orthology.
Class: Metabolism > Carbohydrate metabolism

[Reactions]
Acetyl-CoA => Acetoacetyl-CoA. 2 Acetyl-CoA <=> CoA + Acetoacetyl-CoA (R00238, EC 2.3.1.9). Catalysed by acetyl-CoA C-acetyltransferase: EMQU_1045.
(R)-3-Hydroxybutanoyl-CoA => Crotonoyl-CoA. (R)-3-Hydroxybutanoyl-CoA <=> Crotonoyl-CoA + H2O (R03027, EC 4.2.1.55). Catalysed by 3-hydroxybutyryl-CoA dehydratase: EMQU_1553.
Glycine => L-Serine. 5,10-Methylenetetrahydrofolate + Glycine + H2O <=> Tetrahydrofolate + L-Serine (R00945, EC 2.1.2.1). Catalysed by glycine hydroxymethyltransferase: glyA (EMQU_2351).
Glycine => Ammonia. Glycine + Tetrahydrofolate + NAD+ <=> 5,10-Methylenetetrahydrofolate + Ammonia + CO2 + NADH + H+ (R01221, EC 1.4.1.27). Catalysed by dihydrolipoyl dehydrogenase: EMQU_1182; glycine cleavage system H protein: EMQU_2317.
L-Glutamate => L-Glutamine. ATP + L-Glutamate + Ammonia <=> ADP + Orthophosphate + L-Glutamine (R00253, EC 6.3.1.2). Catalysed by glutamine synthetase: EMQU_0712.
D-Glycerate => 2-Phospho-D-glycerate. D-Glycerate + ATP <=> 2-Phospho-D-glycerate + ADP (R08572, EC 2.7.1.165). Catalysed by glycerate 2-kinase: EMQU_2148.
4-Hydroxy-2-oxoglutarate <=> Pyruvate + Glyoxylate (R00470, EC 4.1.3.42). Catalysed by 2-dehydro-3-deoxyphosphogluconate aldolase / (4S)-4-hydroxy-2-oxoglutarate aldolase: kdgA (EMQU_0234).
Ethylene glycol <=> Glycolaldehyde. Ethylene glycol + NAD+ <=> Glycolaldehyde + NADH + H+ (R01781, EC 1.1.1.77). Catalysed by lactaldehyde reductase: fucO (EMQU_0360).

[Compounds on the reference map, across all species]
Oxygen; CO2; Ammonia; Pyruvate; Acetyl-CoA; L-Glutamate; 2-Oxoglutarate; Hydrogen peroxide; Acetate; Oxaloacetate; Glycine; Succinate; Glyoxylate; Formate; L-Glutamine; L-Serine; Succinyl-CoA; Propanoyl-CoA; Glycerone phosphate; Butanoyl-CoA; (S)-Malate; Citrate; Glycolate; Hydroxypyruvate; 3-Phospho-D-glycerate; Oxalate; D-Glycerate; Glycolaldehyde; Isocitrate; Oxalyl-CoA; Acetoacetyl-CoA; cis-Aconitate; meso-Tartaric acid; 2-Phospho-D-glycerate; (S)-Methylmalonyl-CoA; Formyl-CoA; Crotonoyl-CoA; Pentanoyl-CoA; (R,R)-Tartaric acid; Dihydroxyfumarate; 2-Phosphoglycolate; 4-Hydroxy-2-oxoglutarate; 2-Hydroxy-3-oxopropanoate; D-Ribulose 1,5-bisphosphate; (R)-Methylmalonyl-CoA; Ethylene glycol; Mesaconate; 3-Ethylmalate; 3-Oxalomalate; 3-Propylmalate; Formyl phosphate; 2-Hydroxy-3-oxoadipate; 2-Hydroxy-3-oxosuccinate; trans-2,3-Epoxysuccinate; (R)-3-Hydroxybutanoyl-CoA; L-threo-3-Methylaspartate; L-Malyl-CoA; L-erythro-3-Methylmalyl-CoA; 2-Methylfumaryl-CoA; N-Formylderivatives; (2S)-Ethylmalonyl-CoA; (2S)-Methylsuccinyl-CoA; (2R)-Ethylmalonyl-CoA; D-Ribulose 1-phosphate

[Related pathways]
Glycolysis / Gluconeogenesis; Citrate cycle (TCA cycle); Pentose phosphate pathway; Ascorbate and aldarate metabolism; Fatty acid degradation; Purine metabolism; Alanine, aspartate and glutamate metabolism; Glycine, serine and threonine metabolism; Pyruvate metabolism; Vitamin B6 metabolism; Nitrogen metabolism
